AMP biosynthesis via salvage pathway in [Brevibacterium] flavum

Class: Purine metabolism. Proteins placed by automatic annotation (unreviewed entries).

Sub-pathway: AMP from ADP
Step 1 of 1: adenylate kinase (EC 2.7.4.3). Genes: adk (YH66_03070, A0A0F6Z5B0)
  AMP + ATP = 2 ADP [RHEA:12973]

Sub-pathway: AMP from adenine
Step 1 of 1: adenine phosphoribosyltransferase (EC 2.4.2.7). Genes: apt (YH66_08670, A0A0F6Z623)
  AMP + diphosphate = 5-phospho-alpha-D-ribose 1-diphosphate + adenine [RHEA:16609]
